MapMan bin: Amino acid metabolism > biosynthesis > aspartate family > aspartate-derived amino acids > homoserine kinase
Species: Trochodendron aralioides
Database: MapMan bin assignment (PLAZA 5.0)
Identifier: 4.1.2.2.5
Parent bin: Amino acid metabolism > biosynthesis > aspartate family > aspartate-derived amino acids

Genes assigned to this bin (1):
- TAR625G1260
